KBase model GCF_000224475.1: Fatty acid biosynthesis
Organism: halophilic archaeon DL31
13 reactions and 10 genes.
The model file names no subsystems; reactions are grouped by the subsystem or pathway that their identifiers have in BiGG, VMH, KEGG or MetaCyc, so a group may be only a fragment of its pathway.

1. biotin-carboxyl-carrier-protein:carbon-dioxide ligase (ADP-forming) (rxn06672_c0), EC 6.3.4.14
   ATP + H2CO3 + Holo-[carboxylase] ⇌ ADP + Phosphate + H+ + Carboxybiotin-carboxyl-carrier protein  (cytosol)
   Genes: HALAR_RS05625 and HALAR_RS04855

2. (3R)-3-Hydroxypalmitoyl-[acyl-carrier-protein]:NADP+ oxidoreductase (rxn05336_c0), EC 1.1.1.100, 2.3.1.85, 2.3.1.86
   NADP + R-3-hydroxypalmitoyl-acyl-carrierprotein- ⇌ NADPH + 3-oxohexadecanoyl-acp  (cytosol)
   Genes: HALAR_RS15850 and HALAR_RS06910 and HALAR_RS01760 and HALAR_RS15830 and HALAR_RS01320 and HALAR_RS08515

3. (3R)-3-Hydroxydodecanoyl-[acyl-carrier-protein]:NADP+ oxidoreductase (rxn05340_c0), EC 1.1.1.100, 2.3.1.85, 2.3.1.86
   NADP + D-3-Hydroxydodecanoyl-[acp] ⇌ NADPH + 3-oxododecanoyl-acp  (cytosol)
   Genes: HALAR_RS15850 and HALAR_RS06910 and HALAR_RS01760 and HALAR_RS15830 and HALAR_RS01320 and HALAR_RS08515

4. (3R)-3-Hydroxydecanoyl-[acyl-carrier-protein]:NADP+ oxidoreductase (rxn05338_c0), EC 1.1.1.100, 2.3.1.85, 2.3.1.86
   NADP + (R)-3-Hydroxydecanoyl-[acyl-carrier protein] ⇌ NADPH + H+ + 3-oxodecanoyl-acp  (cytosol)
   Genes: HALAR_RS15850 and HALAR_RS06910 and HALAR_RS01760 and HALAR_RS15830 and HALAR_RS01320 and HALAR_RS08515

5. (3R)-3-Hydroxyhexanoyl-[acyl-carrier-protein]:NADP+ oxidoreductase (rxn05337_c0), EC 1.1.1.100, 2.3.1.85, 2.3.1.86
   NADP + D-3-Hydroxyhexanoyl-[acp] ⇌ NADPH + 3-Oxohexanoyl-[acp]  (cytosol)
   Genes: HALAR_RS15850 and HALAR_RS06910 and HALAR_RS01760 and HALAR_RS15830 and HALAR_RS01320 and HALAR_RS08515

6. fatty-acid--CoA ligase (hexadecenoate), peroxisomal (rxn09450_c0)
   ATP + CoA + hexadecenoate → PPi + AMP + Hexadecenoyl-CoA  (cytosol)
   Genes: HALAR_RS09730 and HALAR_RS08855

7. (3R)-3-Hydroxybutanoyl-[acyl-carrier protein]:NADP+ oxidoreductase (rxn05339_c0), EC 1.1.1.100, 2.3.1.85, 2.3.1.86
   NADP + (R)-3-Hydroxybutanoyl-[acyl-carrier protein] ⇌ NADPH + Acetoacetyl-ACP  (cytosol)
   Genes: HALAR_RS15850 and HALAR_RS06910 and HALAR_RS01760 and HALAR_RS15830 and HALAR_RS01320 and HALAR_RS08515

8. FabH (rxn08766_c0), EC 2.3.1.180
   CoA + CO2 + Acetoacetyl-ACP → Acetyl-CoA + Malonyl-acyl-carrierprotein-  (cytosol)

9. dodecanoyl-[acyl-carrier-protein]:malonyl-[acyl-carrier-protein] C-acyltransferase (decarboxylating) (rxn05345_c0), EC 2.3.1.179, 2.3.1.180, 2.3.1.41
   Dodecanoyl-ACP + Malonyl-acyl-carrierprotein- → CO2 + 3-oxotetradecanoyl-acp + ACP  (cytosol)

10. (3R)-3-Hydroxytetradecanoyl-[acyl-carrier-protein]:NADP+ oxidoreductase (rxn05342_c0), EC 1.1.1.100, 2.3.1.85, 2.3.1.86
   NADP + HMA ⇌ NADPH + 3-oxotetradecanoyl-acp  (cytosol)
   Genes: HALAR_RS15850 and HALAR_RS06910 and HALAR_RS01760 and HALAR_RS15830 and HALAR_RS01320 and HALAR_RS08515

11. fatty-acyl-ACP hydrolase (rxn09456_c0), EC 3.1.2.14
   ocdca + ACP → H2O + Octadecanoyl-ACP  (cytosol)

12. Palmitate:CoA ligase (AMP-forming) (rxn00947_c0), EC 6.2.1.3
   ATP + CoA + Palmitate → PPi + AMP + H+ + Palmitoyl-CoA  (cytosol)
   Genes: HALAR_RS09730 and HALAR_RS08855

13. (3R)-3-Hydroxyoctanoyl-[acyl-carrier-protein]:NADP+ oxidoreductase (rxn05341_c0), EC 1.1.1.100, 2.3.1.85, 2.3.1.86
   NADP + (R)-3-Hydroxyoctanoyl-[acyl-carrier protein] ⇌ NADPH + H+ + 3-oxooctanoyl-acp  (cytosol)
   Genes: HALAR_RS15850 and HALAR_RS06910 and HALAR_RS01760 and HALAR_RS15830 and HALAR_RS01320 and HALAR_RS08515

Genes: HALAR_RS05625, HALAR_RS04855, HALAR_RS15850, HALAR_RS06910, HALAR_RS01760, HALAR_RS15830, HALAR_RS01320, HALAR_RS08515, HALAR_RS09730, HALAR_RS08855